# Lipid metabolism > lipid degradation > sphingolipid degradation > ceramidase activities > alkaline ceramidase (TOD1)

Organism: Allium sativum
Source: MapMan bin assignment (PLAZA 5.0)

Genes assigned to this bin (2):
- Asa6G00376
- Asa6G00374

Identifier: 5.7.5.2.3
Parent bin: Lipid metabolism > lipid degradation > sphingolipid degradation > ceramidase activities
